Pyrimidine degradation in Microcystis aeruginosa NIES-843

Genome GCF_000010625.1 (Cyanobacteriota); 4 of 7 orthologous groups present.

- SsuD, Pyrimidine monooxygenase RutA (COG2141; EC 1.14.99.46): MAE_RS12965 (WP_002798483.1, 372 aa), MAE_RS12975 (WP_012265973.1, 349 aa), MAE_RS12980 (WP_012265976.1, 365 aa)
  (1) uracil + FMNH2 + NADH + O2 = (Z)-3-ureidoacrylate + FMN + NAD(+) + H2O + H(+). (2) thymine + FMNH2 + NADH + O2 = (Z)-2-methylureidoacrylate + FMN + NAD(+) + H2O + H(+)
- RidA, Enamine deaminase RidA (COG0251; EC 3.5.99.10): MAE_RS33155 (WP_012264585.1, 294 aa)
  (1) 2-iminobutanoate + H2O = 2-oxobutanoate + NH4(+). (2) 2-iminopropanoate + H2O = pyruvate + NH4(+)
- NfnB, Malonic semialdehyde reductase (COG0778; EC 1.1.1.298): MAE_RS01390 (WP_002797673.1, 216 aa), MAE_RS15955 (WP_012266495.1, 504 aa)
  3-hydroxypropanoate + NADP(+) = 3-oxopropanoate + NADPH + H(+)
- RutF, NADH-flavin reductase (COG1853; EC 1.5.1.42): MAE_RS00580 (WP_012263868.1, 574 aa), MAE_RS22070 (WP_012267512.1, 581 aa), MAE_RS22080 (WP_002795906.1, 574 aa), MAE_RS26925 (WP_012268287.1, 576 aa)
  FMNH2 + NAD(+) = FMN + NADH + 2 H(+)
Not found in this genome: PncA (COG1335), YdfG (COG4221), UraA (COG2233)
